Organism: Rhizobium johnstonii 3841, genome GCF_000009265.1 (Alphaproteobacteria); 4 of 4 orthologous groups of one pathway present.

- SerA, Phosphoglycerate dehydrogenase (COG0111; EC 1.1.1.95): RL_RS00460 (WP_011649909.1, 336 aa), RL_RS00995 (WP_011650002.1, 319 aa), RL_RS20430 (WP_011653393.1, 531 aa), RL_RS27195 (WP_041936792.1, 343 aa), RL_RS28820 (WP_011654313.1, 338 aa), RL_RS35850 (WP_011649349.1, 324 aa), RL_RS36075 (WP_011649390.1, 307 aa)
- SerC, Phosphoserine aminotransferase (COG1932; EC 2.6.1.52): RL_RS20435 (WP_011653394.1, 392 aa), RL_RS26720 (WP_041936773.1, 991 aa)
- SerB, Phosphoserine phosphatase (COG0560; EC 3.1.3.3): RL_RS09935 (WP_011651530.1, 337 aa), RL_RS16745 (WP_011652749.1, 296 aa), RL_RS30880 (WP_233939088.1, 323 aa)
- GlyA, Glycine/serine hydroxymethyltransferase (COG0112; EC 2.1.2.1): RL_RS08395 (WP_011651299.1, 432 aa)

Pathway or system: Serine biosynthesis.
